Glycerophospholipid metabolism in Leptospira ellinghausenii

Class: Membrane lipid metabolism. Proteins placed by automatic annotation (unreviewed entries).

Member: glycerol-3-phosphate dehydrogenase [NAD(P)(+)] (EC 1.1.1.94); glycerol-3-phosphate dehydrogenase (NAD(+)) (EC 1.1.1.8). Genes: gpsA (LPTSP2_24000, A0A2P2DEP4)
  sn-glycerol 3-phosphate + NAD(+) = dihydroxyacetone phosphate + NADH + H(+) [RHEA:11092]
  sn-glycerol 3-phosphate + NADP(+) = dihydroxyacetone phosphate + NADPH + H(+) [RHEA:11096]
